Nicotinate and nicotinamide metabolism - Sulfitobacter dubius
KEGG pathway sdub00760
Organism: Sulfitobacter dubius (Prokaryotes > Bacteria > Alphaproteobacteria > Sulfitobacter)
Genes are placed on KEGG's reference pathway by orthology. The organism may not use every step.
Only part of this genome's gene assignments is listed here.
Class: Metabolism > Metabolism of cofactors and vitamins

Reactions
  Iminoaspartate => Quinolinate. Quinolinate + 2 H2O + Orthophosphate <=> Iminoaspartate + Glycerone phosphate (R04292, EC 2.5.1.72). Catalysed by quinolinate synthase: nadA (R1T39_10970).
  Quinolinate => Nicotinate D-ribonucleotide. Nicotinate D-ribonucleotide + Diphosphate + CO2 <=> Quinolinate + 5-Phospho-alpha-D-ribose 1-diphosphate (R03348, EC 2.4.2.19). Catalysed by nicotinate-nucleotide pyrophosphorylase (carboxylating): nadC (R1T39_10960).
  Succinate semialdehyde => Succinate. Succinate semialdehyde + NAD+ + H2O <=> Succinate + NADH + H+ (R00713, EC 1.2.1.16). Catalysed by succinate-semialdehyde dehydrogenase / glutarate-semialdehyde dehydrogenase: R1T39_11875.
  Succinate semialdehyde => Succinate. Succinate semialdehyde + NADP+ + H2O <=> Succinate + NADPH + H+ (R00714, EC 1.2.1.16, 1.2.1.79). Catalysed by succinate-semialdehyde dehydrogenase / glutarate-semialdehyde dehydrogenase: R1T39_11875.
  Nicotinate D-ribonucleotide <=> Nicotinate. Nicotinate D-ribonucleotide + Diphosphate + ADP + Orthophosphate <=> Nicotinate + 5-Phospho-alpha-D-ribose 1-diphosphate + ATP + H2O + H+ (R01724, EC 6.3.4.21). Catalysed by nicotinate phosphoribosyltransferase: pncB (R1T39_10055).
  Nicotinate D-ribonucleotide => Nicotinate D-ribonucleoside. Nicotinate D-ribonucleotide + H2O <=> Nicotinate D-ribonucleoside + Orthophosphate (R03346, EC 3.1.3.5). Catalysed by 5'/3'-nucleotidase: surE (R1T39_05180).
  Nicotinate D-ribonucleoside <=> Nicotinate. Nicotinate D-ribonucleoside + Orthophosphate <=> Nicotinate + alpha-D-Ribose 1-phosphate + H+ (R02295, EC 2.4.2.1). Catalysed by purine-nucleoside phosphorylase: deoD (R1T39_14855).
  Deamino-NAD+ => Nicotinate D-ribonucleotide. Deamino-NAD+ + H2O <=> AMP + Nicotinate D-ribonucleotide (R03004, EC 3.6.1.22, 3.6.1.9). Catalysed by NAD+ diphosphatase: nudC (R1T39_09240); nucleoside triphosphate diphosphatase: mazG (R1T39_02655).
  Nicotinamide => Nicotinate. Nicotinamide + H2O <=> Nicotinate + Ammonia (R01268, EC 3.5.1.19). Catalysed by nicotinamidase/pyrazinamidase: pncA (R1T39_10060).
  NAD+ => Nicotinamide D-ribonucleotide. NAD+ + H2O <=> AMP + Nicotinamide D-ribonucleotide (R00103, EC 3.6.1.22, 3.6.1.9). Catalysed by NAD+ diphosphatase: nudC; nucleoside triphosphate diphosphatase: mazG.
  NAD+ <=> NADP+. NADPH + NAD+ + H+ <=> NADP+ + NADH + H+ (R13176, EC 7.1.1.1). Catalysed by proton-translocating NAD(P)+ transhydrogenase subunit beta: R1T39_05550.
  Nicotinamide D-ribonucleotide => Nicotinamide-beta-riboside. Nicotinamide D-ribonucleotide + H2O <=> Nicotinamide-beta-riboside + Orthophosphate (R02323, EC 3.1.3.5). Catalysed by 5'/3'-nucleotidase: surE.
  Nicotinamide-beta-riboside <=> Nicotinamide. Nicotinamide-beta-riboside + Orthophosphate <=> Nicotinamide + alpha-D-Ribose 1-phosphate (R02294, EC 2.4.2.1). Catalysed by purine-nucleoside phosphorylase: deoD.
